Peroxisomal fatty acid beta-oxidation in Ramularia collo-cygni

Class: Lipid metabolism. Proteins placed by automatic annotation (unreviewed entries).

Member: acyl-CoA oxidase (EC 1.3.3.6). Genes: RCC_06325 (A0A2D3V166), RCC_10421 (A0A2D3VNX8)
  a 2,3-saturated acyl-CoA + O2 = a (2E)-enoyl-CoA + H2O2 [RHEA:38959]
